Organism: Nematocida displodere. Proteins placed by automatic annotation (unreviewed entries).

Sub-pathway: glutathione from L-cysteine and L-glutamate
Step 1 of 2: glutamate--cysteine ligase (EC 6.3.2.2). Genes: NEDG_02079 (A0A177ELB8)
  L-cysteine + L-glutamate + ATP = gamma-L-glutamyl-L-cysteine + ADP + phosphate + H(+) [RHEA:13285]
Step 2 of 2: glutathione synthase (EC 6.3.2.3). Genes: NEDG_00430 (A0A177EJ20)
  gamma-L-glutamyl-L-cysteine + glycine + ATP = glutathione + ADP + phosphate + H(+) [RHEA:13557]

Pathway: glutathione biosynthesis (sulfur metabolism) in Nematocida displodere.
